evm_27.TU.AmTr_v1.0_scaffold00059.69 targets
Amborella trichopoda, PlantRegMap

Method: promoter scan with the factor's binding motif, no further support

Genes with the motif in their promoter (355):
evm_27.TU.AmTr_v1.0_scaffold00001.120, evm_27.TU.AmTr_v1.0_scaffold00001.122, evm_27.TU.AmTr_v1.0_scaffold00001.187, evm_27.TU.AmTr_v1.0_scaffold00001.243, evm_27.TU.AmTr_v1.0_scaffold00001.244, evm_27.TU.AmTr_v1.0_scaffold00001.261, evm_27.TU.AmTr_v1.0_scaffold00001.418, evm_27.TU.AmTr_v1.0_scaffold00001.441, evm_27.TU.AmTr_v1.0_scaffold00001.472, evm_27.TU.AmTr_v1.0_scaffold00001.510, evm_27.TU.AmTr_v1.0_scaffold00001.80, evm_27.TU.AmTr_v1.0_scaffold00002.249, evm_27.TU.AmTr_v1.0_scaffold00002.305, evm_27.TU.AmTr_v1.0_scaffold00002.410, evm_27.TU.AmTr_v1.0_scaffold00002.422, evm_27.TU.AmTr_v1.0_scaffold00002.492, evm_27.TU.AmTr_v1.0_scaffold00002.512, evm_27.TU.AmTr_v1.0_scaffold00002.54, evm_27.TU.AmTr_v1.0_scaffold00003.103, evm_27.TU.AmTr_v1.0_scaffold00003.171, evm_27.TU.AmTr_v1.0_scaffold00003.29, evm_27.TU.AmTr_v1.0_scaffold00003.300, evm_27.TU.AmTr_v1.0_scaffold00003.369, evm_27.TU.AmTr_v1.0_scaffold00003.379, evm_27.TU.AmTr_v1.0_scaffold00003.470,
evm_27.TU.AmTr_v1.0_scaffold00003.57, evm_27.TU.AmTr_v1.0_scaffold00004.170, evm_27.TU.AmTr_v1.0_scaffold00004.33, evm_27.TU.AmTr_v1.0_scaffold00005.14, evm_27.TU.AmTr_v1.0_scaffold00005.17, evm_27.TU.AmTr_v1.0_scaffold00006.202, evm_27.TU.AmTr_v1.0_scaffold00006.224, evm_27.TU.AmTr_v1.0_scaffold00006.77, evm_27.TU.AmTr_v1.0_scaffold00007.201, evm_27.TU.AmTr_v1.0_scaffold00007.223, evm_27.TU.AmTr_v1.0_scaffold00007.326, evm_27.TU.AmTr_v1.0_scaffold00007.329, evm_27.TU.AmTr_v1.0_scaffold00007.36, evm_27.TU.AmTr_v1.0_scaffold00007.362, evm_27.TU.AmTr_v1.0_scaffold00007.392, evm_27.TU.AmTr_v1.0_scaffold00007.82, evm_27.TU.AmTr_v1.0_scaffold00007.87, evm_27.TU.AmTr_v1.0_scaffold00008.138, evm_27.TU.AmTr_v1.0_scaffold00008.190, evm_27.TU.AmTr_v1.0_scaffold00008.40, evm_27.TU.AmTr_v1.0_scaffold00008.45, evm_27.TU.AmTr_v1.0_scaffold00009.113, evm_27.TU.AmTr_v1.0_scaffold00009.167, evm_27.TU.AmTr_v1.0_scaffold00009.186, evm_27.TU.AmTr_v1.0_scaffold00009.276,
evm_27.TU.AmTr_v1.0_scaffold00009.311, evm_27.TU.AmTr_v1.0_scaffold00009.317, evm_27.TU.AmTr_v1.0_scaffold00009.363, evm_27.TU.AmTr_v1.0_scaffold00009.422, evm_27.TU.AmTr_v1.0_scaffold00009.428, evm_27.TU.AmTr_v1.0_scaffold00009.60, evm_27.TU.AmTr_v1.0_scaffold00009.99, evm_27.TU.AmTr_v1.0_scaffold00010.112, evm_27.TU.AmTr_v1.0_scaffold00010.220, evm_27.TU.AmTr_v1.0_scaffold00010.240, evm_27.TU.AmTr_v1.0_scaffold00010.324, evm_27.TU.AmTr_v1.0_scaffold00010.361, evm_27.TU.AmTr_v1.0_scaffold00010.518, evm_27.TU.AmTr_v1.0_scaffold00010.85, evm_27.TU.AmTr_v1.0_scaffold00011.184, evm_27.TU.AmTr_v1.0_scaffold00012.133, evm_27.TU.AmTr_v1.0_scaffold00012.220, evm_27.TU.AmTr_v1.0_scaffold00012.264, evm_27.TU.AmTr_v1.0_scaffold00012.292, evm_27.TU.AmTr_v1.0_scaffold00012.293, evm_27.TU.AmTr_v1.0_scaffold00012.312, evm_27.TU.AmTr_v1.0_scaffold00012.43, evm_27.TU.AmTr_v1.0_scaffold00012.94, evm_27.TU.AmTr_v1.0_scaffold00013.122, evm_27.TU.AmTr_v1.0_scaffold00013.174,
evm_27.TU.AmTr_v1.0_scaffold00013.226, evm_27.TU.AmTr_v1.0_scaffold00013.245, evm_27.TU.AmTr_v1.0_scaffold00014.149, evm_27.TU.AmTr_v1.0_scaffold00014.48, evm_27.TU.AmTr_v1.0_scaffold00014.93, evm_27.TU.AmTr_v1.0_scaffold00015.84, evm_27.TU.AmTr_v1.0_scaffold00015.9, evm_27.TU.AmTr_v1.0_scaffold00016.234, evm_27.TU.AmTr_v1.0_scaffold00017.103, evm_27.TU.AmTr_v1.0_scaffold00017.142, evm_27.TU.AmTr_v1.0_scaffold00017.146, evm_27.TU.AmTr_v1.0_scaffold00017.155, evm_27.TU.AmTr_v1.0_scaffold00017.185, evm_27.TU.AmTr_v1.0_scaffold00017.260, evm_27.TU.AmTr_v1.0_scaffold00017.33, evm_27.TU.AmTr_v1.0_scaffold00017.53, evm_27.TU.AmTr_v1.0_scaffold00017.76, evm_27.TU.AmTr_v1.0_scaffold00018.17, evm_27.TU.AmTr_v1.0_scaffold00019.214, evm_27.TU.AmTr_v1.0_scaffold00019.221, evm_27.TU.AmTr_v1.0_scaffold00019.226, evm_27.TU.AmTr_v1.0_scaffold00019.275, evm_27.TU.AmTr_v1.0_scaffold00019.283, evm_27.TU.AmTr_v1.0_scaffold00019.330, evm_27.TU.AmTr_v1.0_scaffold00019.332,
evm_27.TU.AmTr_v1.0_scaffold00019.360, evm_27.TU.AmTr_v1.0_scaffold00019.417, evm_27.TU.AmTr_v1.0_scaffold00019.7, evm_27.TU.AmTr_v1.0_scaffold00020.103, evm_27.TU.AmTr_v1.0_scaffold00020.119, evm_27.TU.AmTr_v1.0_scaffold00020.82, evm_27.TU.AmTr_v1.0_scaffold00021.161, evm_27.TU.AmTr_v1.0_scaffold00021.174, evm_27.TU.AmTr_v1.0_scaffold00021.216, evm_27.TU.AmTr_v1.0_scaffold00021.293, evm_27.TU.AmTr_v1.0_scaffold00021.80, evm_27.TU.AmTr_v1.0_scaffold00021.84, evm_27.TU.AmTr_v1.0_scaffold00021.91, evm_27.TU.AmTr_v1.0_scaffold00022.109, evm_27.TU.AmTr_v1.0_scaffold00022.115, evm_27.TU.AmTr_v1.0_scaffold00022.137, evm_27.TU.AmTr_v1.0_scaffold00022.176, evm_27.TU.AmTr_v1.0_scaffold00022.182, evm_27.TU.AmTr_v1.0_scaffold00022.194, evm_27.TU.AmTr_v1.0_scaffold00022.21, evm_27.TU.AmTr_v1.0_scaffold00022.255, evm_27.TU.AmTr_v1.0_scaffold00023.194, evm_27.TU.AmTr_v1.0_scaffold00023.20, evm_27.TU.AmTr_v1.0_scaffold00024.10, evm_27.TU.AmTr_v1.0_scaffold00024.124,
evm_27.TU.AmTr_v1.0_scaffold00024.16, evm_27.TU.AmTr_v1.0_scaffold00024.208, evm_27.TU.AmTr_v1.0_scaffold00024.210, evm_27.TU.AmTr_v1.0_scaffold00024.6, evm_27.TU.AmTr_v1.0_scaffold00024.73, evm_27.TU.AmTr_v1.0_scaffold00024.89, evm_27.TU.AmTr_v1.0_scaffold00025.18, evm_27.TU.AmTr_v1.0_scaffold00025.198, evm_27.TU.AmTr_v1.0_scaffold00025.243, evm_27.TU.AmTr_v1.0_scaffold00025.335, evm_27.TU.AmTr_v1.0_scaffold00025.410, evm_27.TU.AmTr_v1.0_scaffold00026.80, evm_27.TU.AmTr_v1.0_scaffold00027.108, evm_27.TU.AmTr_v1.0_scaffold00028.111, evm_27.TU.AmTr_v1.0_scaffold00028.117, evm_27.TU.AmTr_v1.0_scaffold00028.56, evm_27.TU.AmTr_v1.0_scaffold00028.57, evm_27.TU.AmTr_v1.0_scaffold00029.165, evm_27.TU.AmTr_v1.0_scaffold00029.434, evm_27.TU.AmTr_v1.0_scaffold00030.127, evm_27.TU.AmTr_v1.0_scaffold00030.135, evm_27.TU.AmTr_v1.0_scaffold00030.48, evm_27.TU.AmTr_v1.0_scaffold00031.42, evm_27.TU.AmTr_v1.0_scaffold00031.8, evm_27.TU.AmTr_v1.0_scaffold00032.245,
evm_27.TU.AmTr_v1.0_scaffold00032.28, evm_27.TU.AmTr_v1.0_scaffold00032.92, evm_27.TU.AmTr_v1.0_scaffold00033.27, evm_27.TU.AmTr_v1.0_scaffold00033.3, evm_27.TU.AmTr_v1.0_scaffold00033.92, evm_27.TU.AmTr_v1.0_scaffold00035.40, evm_27.TU.AmTr_v1.0_scaffold00038.135, evm_27.TU.AmTr_v1.0_scaffold00039.150, evm_27.TU.AmTr_v1.0_scaffold00039.32, evm_27.TU.AmTr_v1.0_scaffold00040.12, evm_27.TU.AmTr_v1.0_scaffold00040.194, evm_27.TU.AmTr_v1.0_scaffold00041.158, evm_27.TU.AmTr_v1.0_scaffold00041.188, evm_27.TU.AmTr_v1.0_scaffold00041.48, evm_27.TU.AmTr_v1.0_scaffold00041.56, evm_27.TU.AmTr_v1.0_scaffold00041.61, evm_27.TU.AmTr_v1.0_scaffold00042.56, evm_27.TU.AmTr_v1.0_scaffold00042.7, evm_27.TU.AmTr_v1.0_scaffold00042.77, evm_27.TU.AmTr_v1.0_scaffold00043.15, evm_27.TU.AmTr_v1.0_scaffold00043.19, evm_27.TU.AmTr_v1.0_scaffold00044.170, evm_27.TU.AmTr_v1.0_scaffold00044.191, evm_27.TU.AmTr_v1.0_scaffold00045.117, evm_27.TU.AmTr_v1.0_scaffold00045.168,
evm_27.TU.AmTr_v1.0_scaffold00045.205, evm_27.TU.AmTr_v1.0_scaffold00045.28, evm_27.TU.AmTr_v1.0_scaffold00046.131, evm_27.TU.AmTr_v1.0_scaffold00046.63, evm_27.TU.AmTr_v1.0_scaffold00046.88, evm_27.TU.AmTr_v1.0_scaffold00046.89, evm_27.TU.AmTr_v1.0_scaffold00047.55, evm_27.TU.AmTr_v1.0_scaffold00048.136, evm_27.TU.AmTr_v1.0_scaffold00048.158, evm_27.TU.AmTr_v1.0_scaffold00048.201, evm_27.TU.AmTr_v1.0_scaffold00049.101, evm_27.TU.AmTr_v1.0_scaffold00049.160, evm_27.TU.AmTr_v1.0_scaffold00049.235, evm_27.TU.AmTr_v1.0_scaffold00049.272, evm_27.TU.AmTr_v1.0_scaffold00050.28, evm_27.TU.AmTr_v1.0_scaffold00051.83, evm_27.TU.AmTr_v1.0_scaffold00053.138, evm_27.TU.AmTr_v1.0_scaffold00053.181, evm_27.TU.AmTr_v1.0_scaffold00054.39, evm_27.TU.AmTr_v1.0_scaffold00055.105, evm_27.TU.AmTr_v1.0_scaffold00055.154, evm_27.TU.AmTr_v1.0_scaffold00055.28, evm_27.TU.AmTr_v1.0_scaffold00056.152, evm_27.TU.AmTr_v1.0_scaffold00056.166, evm_27.TU.AmTr_v1.0_scaffold00056.171,
evm_27.TU.AmTr_v1.0_scaffold00056.182, evm_27.TU.AmTr_v1.0_scaffold00056.87, evm_27.TU.AmTr_v1.0_scaffold00057.139, evm_27.TU.AmTr_v1.0_scaffold00057.15, evm_27.TU.AmTr_v1.0_scaffold00057.213, evm_27.TU.AmTr_v1.0_scaffold00058.25, evm_27.TU.AmTr_v1.0_scaffold00059.120, evm_27.TU.AmTr_v1.0_scaffold00059.181, evm_27.TU.AmTr_v1.0_scaffold00059.183, evm_27.TU.AmTr_v1.0_scaffold00059.64, evm_27.TU.AmTr_v1.0_scaffold00060.116, evm_27.TU.AmTr_v1.0_scaffold00060.138, evm_27.TU.AmTr_v1.0_scaffold00060.48, evm_27.TU.AmTr_v1.0_scaffold00060.90, evm_27.TU.AmTr_v1.0_scaffold00060.98, evm_27.TU.AmTr_v1.0_scaffold00061.148, evm_27.TU.AmTr_v1.0_scaffold00061.156, evm_27.TU.AmTr_v1.0_scaffold00061.159, evm_27.TU.AmTr_v1.0_scaffold00061.34, evm_27.TU.AmTr_v1.0_scaffold00062.14, evm_27.TU.AmTr_v1.0_scaffold00062.165, evm_27.TU.AmTr_v1.0_scaffold00062.41, evm_27.TU.AmTr_v1.0_scaffold00063.26, evm_27.TU.AmTr_v1.0_scaffold00063.3, evm_27.TU.AmTr_v1.0_scaffold00064.84,
evm_27.TU.AmTr_v1.0_scaffold00064.99, evm_27.TU.AmTr_v1.0_scaffold00065.112, evm_27.TU.AmTr_v1.0_scaffold00065.9, evm_27.TU.AmTr_v1.0_scaffold00066.82, evm_27.TU.AmTr_v1.0_scaffold00067.142, evm_27.TU.AmTr_v1.0_scaffold00067.191, evm_27.TU.AmTr_v1.0_scaffold00067.192, evm_27.TU.AmTr_v1.0_scaffold00069.106, evm_27.TU.AmTr_v1.0_scaffold00069.60, evm_27.TU.AmTr_v1.0_scaffold00070.42, evm_27.TU.AmTr_v1.0_scaffold00070.52, evm_27.TU.AmTr_v1.0_scaffold00070.54, evm_27.TU.AmTr_v1.0_scaffold00070.58, evm_27.TU.AmTr_v1.0_scaffold00070.9, evm_27.TU.AmTr_v1.0_scaffold00071.27, evm_27.TU.AmTr_v1.0_scaffold00071.95, evm_27.TU.AmTr_v1.0_scaffold00072.1, evm_27.TU.AmTr_v1.0_scaffold00072.133, evm_27.TU.AmTr_v1.0_scaffold00072.56, evm_27.TU.AmTr_v1.0_scaffold00073.37, evm_27.TU.AmTr_v1.0_scaffold00074.9, evm_27.TU.AmTr_v1.0_scaffold00076.22, evm_27.TU.AmTr_v1.0_scaffold00077.170, evm_27.TU.AmTr_v1.0_scaffold00077.93, evm_27.TU.AmTr_v1.0_scaffold00078.53,
evm_27.TU.AmTr_v1.0_scaffold00079.49, evm_27.TU.AmTr_v1.0_scaffold00079.55, evm_27.TU.AmTr_v1.0_scaffold00079.93, evm_27.TU.AmTr_v1.0_scaffold00081.26, evm_27.TU.AmTr_v1.0_scaffold00081.46, evm_27.TU.AmTr_v1.0_scaffold00082.7, evm_27.TU.AmTr_v1.0_scaffold00085.83, evm_27.TU.AmTr_v1.0_scaffold00086.63, evm_27.TU.AmTr_v1.0_scaffold00087.41, evm_27.TU.AmTr_v1.0_scaffold00088.106, evm_27.TU.AmTr_v1.0_scaffold00088.67, evm_27.TU.AmTr_v1.0_scaffold00090.32, evm_27.TU.AmTr_v1.0_scaffold00091.10, evm_27.TU.AmTr_v1.0_scaffold00091.30, evm_27.TU.AmTr_v1.0_scaffold00092.28, evm_27.TU.AmTr_v1.0_scaffold00092.29, evm_27.TU.AmTr_v1.0_scaffold00092.67, evm_27.TU.AmTr_v1.0_scaffold00092.77, evm_27.TU.AmTr_v1.0_scaffold00092.93, evm_27.TU.AmTr_v1.0_scaffold00095.10, evm_27.TU.AmTr_v1.0_scaffold00095.56, evm_27.TU.AmTr_v1.0_scaffold00096.14, evm_27.TU.AmTr_v1.0_scaffold00096.34, evm_27.TU.AmTr_v1.0_scaffold00098.15, evm_27.TU.AmTr_v1.0_scaffold00098.46,
evm_27.TU.AmTr_v1.0_scaffold00099.163, evm_27.TU.AmTr_v1.0_scaffold00100.12, evm_27.TU.AmTr_v1.0_scaffold00102.43, evm_27.TU.AmTr_v1.0_scaffold00103.80, evm_27.TU.AmTr_v1.0_scaffold00104.49, evm_27.TU.AmTr_v1.0_scaffold00104.56, evm_27.TU.AmTr_v1.0_scaffold00106.46, evm_27.TU.AmTr_v1.0_scaffold00107.46, evm_27.TU.AmTr_v1.0_scaffold00107.47, evm_27.TU.AmTr_v1.0_scaffold00108.22, evm_27.TU.AmTr_v1.0_scaffold00109.43, evm_27.TU.AmTr_v1.0_scaffold00109.52, evm_27.TU.AmTr_v1.0_scaffold00109.53, evm_27.TU.AmTr_v1.0_scaffold00115.2, evm_27.TU.AmTr_v1.0_scaffold00115.24, evm_27.TU.AmTr_v1.0_scaffold00119.102, evm_27.TU.AmTr_v1.0_scaffold00119.33, evm_27.TU.AmTr_v1.0_scaffold00119.55, evm_27.TU.AmTr_v1.0_scaffold00119.71, evm_27.TU.AmTr_v1.0_scaffold00119.78, evm_27.TU.AmTr_v1.0_scaffold00120.53, evm_27.TU.AmTr_v1.0_scaffold00121.18, evm_27.TU.AmTr_v1.0_scaffold00121.20, evm_27.TU.AmTr_v1.0_scaffold00122.71, evm_27.TU.AmTr_v1.0_scaffold00123.3,
evm_27.TU.AmTr_v1.0_scaffold00130.50, evm_27.TU.AmTr_v1.0_scaffold00131.21, evm_27.TU.AmTr_v1.0_scaffold00134.17, evm_27.TU.AmTr_v1.0_scaffold00136.5, evm_27.TU.AmTr_v1.0_scaffold00137.47, evm_27.TU.AmTr_v1.0_scaffold00137.63, evm_27.TU.AmTr_v1.0_scaffold00138.16, evm_27.TU.AmTr_v1.0_scaffold00141.16, evm_27.TU.AmTr_v1.0_scaffold00141.20, evm_27.TU.AmTr_v1.0_scaffold00142.13, evm_27.TU.AmTr_v1.0_scaffold00145.38, evm_27.TU.AmTr_v1.0_scaffold00147.28, evm_27.TU.AmTr_v1.0_scaffold00150.30, evm_27.TU.AmTr_v1.0_scaffold00152.16, evm_27.TU.AmTr_v1.0_scaffold00153.28, evm_27.TU.AmTr_v1.0_scaffold00155.6, evm_27.TU.AmTr_v1.0_scaffold00156.18, evm_27.TU.AmTr_v1.0_scaffold00158.10, evm_27.TU.AmTr_v1.0_scaffold00164.32, evm_27.TU.AmTr_v1.0_scaffold00164.38, evm_27.TU.AmTr_v1.0_scaffold00166.2, evm_27.TU.AmTr_v1.0_scaffold00168.13, evm_27.TU.AmTr_v1.0_scaffold00169.25, evm_27.TU.AmTr_v1.0_scaffold00171.36, evm_27.TU.AmTr_v1.0_scaffold00174.32,
evm_27.TU.AmTr_v1.0_scaffold00175.14, evm_27.TU.AmTr_v1.0_scaffold00175.21, evm_27.TU.AmTr_v1.0_scaffold00175.37, evm_27.TU.AmTr_v1.0_scaffold00176.17, evm_27.TU.AmTr_v1.0_scaffold00177.37, evm_27.TU.AmTr_v1.0_scaffold00178.10, evm_27.TU.AmTr_v1.0_scaffold00180.20, evm_27.TU.AmTr_v1.0_scaffold00180.9, evm_27.TU.AmTr_v1.0_scaffold00182.5, evm_27.TU.AmTr_v1.0_scaffold00199.15, evm_27.TU.AmTr_v1.0_scaffold00199.9, evm_27.TU.AmTr_v1.0_scaffold00200.3, evm_27.TU.AmTr_v1.0_scaffold00201.6, evm_27.TU.AmTr_v1.0_scaffold00223.3, evm_27.TU.AmTr_v1.0_scaffold00226.13, evm_27.TU.AmTr_v1.0_scaffold00268.4, evm_27.TU.AmTr_v1.0_scaffold00387.1, evm_27.TU.AmTr_v1.0_scaffold00403.2, evm_27.TU.AmTr_v1.0_scaffold00421.1, evm_27.TU.AmTr_v1.0_scaffold00434.1, evm_27.TU.AmTr_v1.0_scaffold00453.1, evm_27.TU.AmTr_v1.0_scaffold00913.2, evm_27.TU.AmTr_v1.0_scaffold01248.1, evm_27.TU.AmTr_v1.0_scaffold02345.1, evm_27.TU.AmTr_v1.0_scaffold03350.1,
evm_27.TU.AmTr_v1.0_scaffold03381.1, evm_27.TU.AmTr_v1.0_scaffold04275.1, evm_27.TU.AmTr_v1.0_scaffold04275.2, evm_27.TU.AmTr_v1.0_scaffold04501.1, evm_27.TU.AmTr_v1.0_scaffold05443.1
